Tyrosine, Tryptophan, and Phenylalanine Metabolism in Geoalkalibacter ferrihydriticus DSM 17813
Subsystem of EMBL GEMs Geoalkalibacter ferrihydriticus DSM 17813, a genome-scale metabolic model of Geoalkalibacter ferrihydriticus DSM 17813. It holds 21 reactions and 31 genes.
The model file names no subsystems; reactions are grouped by the subsystem or pathway that their identifiers have in BiGG, VMH, KEGG or MetaCyc, so a group may be only a fragment of its pathway.

- D-Erythrose 4-phosphate + H2O + Phosphoenolpyruvate → 2-Dehydro-3-deoxy-D-arabino-heptonate 7-phosphate + Phosphate in the cytosol. 3-deoxy-D-arabino-heptulosonate 7-phosphate synthetase (EC 2.5.1.54), encoded by WP_040095996.1 or WP_040099709.1 or WP_040100905.1 or WP_040101136.1.
- 2-Dehydro-3-deoxy-D-arabino-heptonate 7-phosphate → 3-Dehydroquinate + Phosphate in the cytosol. 3-dehydroquinate synthase (EC 4.2.3.4), encoded by WP_040097975.1 or WP_082047955.1.
- 3-Dehydroquinate → 3-Dehydroshikimate + H2O in the cytosol. 3-dehydroquinate dehydratase, irreversible (EC 4.2.1.10), encoded by WP_040097970.1.
- 3-Dehydroshikimate + H+ + NADPH ⇌ NADP+ + Shikimate in the cytosol. Shikimate dehydrogenase (EC 1.1.1.282), encoded by WP_040098010.1.
- ATP + Shikimate → ADP + H+ + Shikimate 5-phosphate in the cytosol. Shikimate kinase (EC 2.7.1.71), encoded by WP_082047955.1.
- Phosphoenolpyruvate + Shikimate 5-phosphate ⇌ 5-O-(1-Carboxyvinyl)-3-phosphoshikimate + Phosphate in the cytosol. 3-phosphoshikimate 1-carboxyvinyltransferase (EC 2.5.1.19), encoded by WP_040099330.1.
- 5-O-(1-Carboxyvinyl)-3-phosphoshikimate → Chorismate + Phosphate in the cytosol. Chorismate synthase (EC 4.2.3.5), encoded by WP_040099116.1.
- Chorismate + L-Glutamine → Anthranilate + L-Glutamate + H+ + Pyruvate in the cytosol. Anthranilate synthase (EC 4.1.3.27), encoded by WP_040098446.1 and WP_040098448.1.
- Anthranilate + 5-Phospho-alpha-D-ribose 1-diphosphate → Diphosphate + N-(5-Phospho-D-ribosyl)anthranilate in the cytosol. Anthranilate phosphoribosyltransferase (EC 2.4.2.18), encoded by WP_040098444.1.
- N-(5-Phospho-D-ribosyl)anthranilate → 1-(2-Carboxyphenylamino)-1-deoxy-D-ribulose 5-phosphate in the cytosol. Phosphoribosylanthranilate isomerase (irreversible) (EC 5.3.1.24), encoded by WP_040098437.1.
- 1-(2-Carboxyphenylamino)-1-deoxy-D-ribulose 5-phosphate + H+ → C'-(3-Indolyl)-glycerol 3-phosphate + CO2 + H2O in the cytosol. Indole-3-glycerol-phosphate synthase (EC 4.1.1.48), encoded by WP_040098442.1.
- C'-(3-Indolyl)-glycerol 3-phosphate + L-Serine → Glyceraldehyde 3-phosphate + H2O + L-Tryptophan in the cytosol. Tryptophan synthase (indoleglycerol phosphate) (EC 4.2.1.20), encoded by (WP_040098427.1 and WP_040098439.1) or (WP_040098427.1 and WP_082047986.1).
- 2-Oxoglutarate + L-Phenylalanine ⇌ L-Glutamate + Phenylpyruvate in the cytosol. Phenylalanine transaminase (EC 2.6.1.9), encoded by WP_040095950.1 or WP_040099039.1 or WP_040099324.1 or WP_082048015.1.
- 2-Oxoglutarate + L-Tyrosine ⇌ 3-(4-Hydroxyphenyl)pyruvate + L-Glutamate in the cytosol. Tyrosine transaminase (EC 2.6.1.1, 2.6.1.5, 2.6.1.57), encoded by WP_040095950.1 or WP_040099039.1 or WP_040099324.1.
- 3-(4-Hydroxyphenyl)pyruvate + CoA + Ferredoxin (oxidized form 4:2) ⇌ CO2 + H+ + 4 Hydroxyphenylacetyl CoA C29H42N7O18P3S + Ferredoxin (reduced form 4:2) in the cytosol. Indolepyruvate ferredoxin oxidoreductase (hydroxyphenylpyvurate), encoded by (WP_040095449.1 and WP_040095451.1) or (WP_040097778.1 and WP_040097781.1 and WP_040097783.1 and WP_040097785.1).
- CoA + Phenylpyruvate + Ferredoxin (oxidized form 4:2) ⇌ CO2 + H+ + Phenylacetyl-CoA + Ferredoxin (reduced form 4:2) in the cytosol. Indolepyruvate ferredoxin oxidoreductase (phenylpyvurate), encoded by (WP_040095449.1 and WP_040095451.1) or (WP_040097778.1 and WP_040097781.1 and WP_040097783.1 and WP_040097785.1).
- CoA + Indolepyruvate + Ferredoxin (oxidized form 4:2) ⇌ CO2 + H+ + Ferredoxin (reduced form 4:2) + S-2-(indol-3-yl)acetyl-CoA in the cytosol. Indolepyruvate ferredoxin oxidoreductase, encoded by (WP_040095449.1 and WP_040095451.1) or (WP_040097778.1 and WP_040097781.1 and WP_040097783.1 and WP_040097785.1).
- Chorismate → Prephenate in the cytosol. Chorismate mutase (EC 5.4.99.5), encoded by WP_040099327.1 or WP_040101163.1.
- NAD+ + Prephenate → 3-(4-Hydroxyphenyl)pyruvate + CO2 + NADH in the cytosol. Prephenate dehydrogenase (EC 1.3.1.12), encoded by WP_040099595.1.
- H+ + Prephenate → CO2 + H2O + Phenylpyruvate in the cytosol. Prephenate dehydratase (EC 4.2.1.91), encoded by WP_040099327.1 or WP_040101163.1.
- Indole + L-Serine → H2O + L-Tryptophan in the cytosol. Tryptophan synthase (indole) (EC 4.2.1.20), encoded by WP_082047986.1.

Genes: WP_040098444.1, WP_040098446.1, WP_040098448.1, WP_040099327.1, WP_040101163.1, WP_040099116.1, WP_040095996.1, WP_040099709.1, WP_040100905.1, WP_040101136.1, WP_040097975.1, WP_082047955.1, WP_040097970.1, WP_040098442.1, WP_040095449.1, WP_040095451.1, WP_040097778.1, WP_040097781.1, WP_040097783.1, WP_040097785.1, WP_040095950.1, WP_040099039.1, WP_040099324.1, WP_082048015.1, WP_040099595.1, WP_040098437.1, WP_040099330.1, WP_040098010.1, WP_040098427.1, WP_040098439.1, WP_082047986.1